Organism: Rattus norvegicus (translated from human by orthology)
Evidence: text mining, prediction, high-throughput screens or automatic expansion of pathway diagrams; not curated as such by hand

Text-mined or predicted regulation:
1. Sp1 (Transcription factor Sp1) induces transcription of [this gene product] [ExTRI; PMID 15215249, 8780723]
2. Gata4 (Transcription factor GATA-4) induces transcription of [this gene product] [ExTRI; PMID 11864602]
3. Sp3 induces transcription of [this gene product] [ExTRI; PMID 15215249]
4. Transcription factors without a cited paper, each regulates transcription of [this gene product]: A0A8I5ZMQ8, Fos, Gata3, Tfap2c [PAZAR, DoRothEA confidence D]; A6IXY6, A6JXS1, Cdx2, Fosl1, Gata6, Jun, Nr1h2, Tcf7l2 [ReMap, DoRothEA confidence D]; Ebf1, Jund [ENCODE-proximal]; Ehf [ARACNe-GTEx, ReMap, DoRothEA confidence C]; Foxa1 [ARACNe-GTEx, PAZAR, DoRothEA confidence D]; Grhl2 [ARACNe-GTEx, JASPAR, ReMap, DoRothEA confidence B]

Target: Liph
Identifier: A0A8I6G4M3